Methylglyoxal degradation in Aurantiacibacter rhizosphaerae

Class: Secondary metabolite metabolism. Proteins placed by automatic annotation (unreviewed entries).

Sub-pathway: (R)-lactate from methylglyoxal
Step 2 of 2: hydroxyacylglutathione hydrolase (EC 3.1.2.6). Genes: gloB (GRF63_10225, A0A844XCN0)
  an S-(2-hydroxyacyl)glutathione + H2O = a 2-hydroxy carboxylate + glutathione + H(+) [RHEA:21864]
